Menaquinone biosynthesis in Streptosporangium roseum DSM 43021

Class: Quinol/quinone metabolism. Proteins placed by automatic annotation (unreviewed entries).

Sub-pathway: menaquinol from 1,4-dihydroxy-2-naphthoate
Step 1 of 2: 1,4-dihydroxy-2-naphthoate polyprenyltransferase (EC 2.5.1.74). Genes: menA (Sros_2143, D2AXV6)
  an all-trans-polyprenyl diphosphate + 1,4-dihydroxy-2-naphthoate + H(+) = a 2-demethylmenaquinol + CO2 + diphosphate [RHEA:26478]
Step 2 of 2: demethylmenaquinone methyltransferase (EC 2.1.1.163). Genes: menG (Sros_0582, D2B4C0)
  a 2-demethylmenaquinol + S-adenosyl-L-methionine = a menaquinol + S-adenosyl-L-homocysteine + H(+) [RHEA:42640]

Not placed at a step:
Member: 2-succinyl-5-enolpyruvyl-6-hydroxy-3-cyclohexene-1-carboxylic-acid synthase (EC 2.2.1.9). Genes: menD (Sros_4019, D2AWD1)
  isochorismate + 2-oxoglutarate + H(+) = 5-enolpyruvoyl-6-hydroxy-2-succinyl-cyclohex-3-ene-1-carboxylate + CO2 [RHEA:25593]
Member: 1,4-dihydroxy-2-naphthoyl-CoA synthase (EC 4.1.3.36). Genes: menB (Sros_0516, D2B2R3)
  2-succinylbenzoyl-CoA + H(+) = 1,4-dihydroxy-2-naphthoyl-CoA + H2O [RHEA:26562]
Other members. Genes: Sros_5705 (D2ARB2), Sros_6822 (D2B5M4), Sros_5272 (D2BC18)
